ENSOARG00020005772
Organism: Ovis aries

Receptors in cell-cell communication lists:
1. ENSOARG00020015959: listed by ConnectomeDB2025; inferred from the human pair; PMID 19528259